MapMan bin: Vesicle trafficking > post-Golgi trafficking > clathrin coated vesicle (CCV) machinery > AP-3 cargo adaptor complex > medium subunit mu (AP3M)
Species: Triticum turgidum
Database: MapMan bin assignment (PLAZA 5.0)
Identifier: 22.3.1.4.3
Parent bin: Vesicle trafficking > post-Golgi trafficking > clathrin coated vesicle (CCV) machinery > AP-3 cargo adaptor complex

Genes assigned to this bin (2):
- TRITD1Av1G155240
- TRITD1Bv1G142090
